Organism: Oryza brachyantha. Proteins placed by automatic annotation (unreviewed entries).

Sub-pathway: AMP from adenine
Step 1 of 1: adenine phosphoribosyltransferase (EC 2.4.2.7). Genes: OB02G31220 (J3LEQ5), LOC102721157 (J3LZC7), OB07G20530 (J3MKX1), OB12G24220 (J3NEL4)
  AMP + diphosphate = 5-phospho-alpha-D-ribose 1-diphosphate + adenine [RHEA:16609]

Sub-pathway: AMP from adenosine
Step 1 of 1: adenosine kinase (EC 2.7.1.20). Genes: LOC102717128 (J3LEY6), LOC102708888 (J3LZL7)
  adenosine + ATP = AMP + ADP + H(+) [RHEA:20824]

Pathway: AMP biosynthesis via salvage pathway (purine metabolism) in Oryza brachyantha.
